Phytohormone action > salicylic acid > transport > salicylic acid transporter (EDS5)
Acer truncatum, MapMan bin assignment (PLAZA 5.0)

Identifier: 11.8.4.1
Parent bin: Phytohormone action > salicylic acid > transport

Genes assigned to this bin (4):
- Atru.ctg942.29
- Atru.chr5.3117
- Atru.ctg942.30
- Atru.chr5.3118
